D-Alanine metabolism in Erwinia pyrifoliae (strain DSM 12163 / CIP 106111 / Ep16/96)
Subsystem of Path2Models BMID000000142524, a genome-scale metabolic model of Erwinia pyrifoliae (strain DSM 12163 / CIP 106111 / Ep16/96). It holds 2 reactions and 2 genes.
The model assigns no subsystems; reactions are grouped by the KEGG pathway of their KEGG reaction, so a group may be only a fragment of its pathway. Arrows are two-way because the pipeline did not curate directions.

1. D-alanine:D-alanine ligase (ADP-forming), EC 6.3.2.4
   H(+) + D-alanyl-D-alanine + ADP + phosphate ⇌ 2 D-alanine zwitterion + ATP  (intracellular)
   Genes: EPYR_00788

2. alanine racemase, EC 5.1.1.1
   D-alanine zwitterion ⇌ L-alanine zwitterion  (intracellular)
   Genes: EPYR_01745